Organism: Manihot esculenta
Source: PlantRegMap (part 2 of 2)
Method: promoter scan with the factor's binding motif, no further support

Genes with the motif in their promoter, continued:
Manes.09G047100, Manes.09G048800, Manes.09G052300, Manes.09G053900, Manes.09G054100, Manes.09G055800, Manes.09G056900, Manes.09G058200, Manes.09G058500, Manes.09G066300, Manes.09G067500, Manes.09G076600, Manes.09G077500, Manes.09G081700, Manes.09G082400, Manes.09G083000, Manes.09G086000, Manes.09G087100, Manes.09G088600, Manes.09G092900, Manes.09G093500, Manes.09G096400, Manes.09G102000, Manes.09G103000, Manes.09G103100,
Manes.09G105900, Manes.09G108000, Manes.09G108900, Manes.09G109500, Manes.09G110900, Manes.09G112100, Manes.09G113300, Manes.09G113500, Manes.09G115000, Manes.09G115100, Manes.09G115500, Manes.09G116600, Manes.09G118100, Manes.09G118500, Manes.09G119400, Manes.09G119600, Manes.09G120300, Manes.09G120500, Manes.09G121000, Manes.09G121700, Manes.09G121800, Manes.09G122200, Manes.09G123900, Manes.09G126500, Manes.09G126900,
Manes.09G127400, Manes.09G128200, Manes.09G128400, Manes.09G128800, Manes.09G130700, Manes.09G132500, Manes.09G133900, Manes.09G136900, Manes.09G139800, Manes.09G140500, Manes.09G143300, Manes.09G143800, Manes.09G145700, Manes.09G146000, Manes.09G146800, Manes.09G156400, Manes.09G156500, Manes.09G156600, Manes.09G157800, Manes.09G157900, Manes.09G158800, Manes.09G162200, Manes.09G162800, Manes.09G163100, Manes.09G166000,
Manes.09G166600, Manes.09G167300, Manes.09G169100, Manes.09G172300, Manes.09G175700, Manes.09G176400, Manes.09G177800, Manes.09G178300, Manes.09G181400, Manes.09G181500, Manes.09G183000, Manes.09G184300, Manes.09G187100, Manes.09G188100, Manes.10G002500, Manes.10G006200, Manes.10G006700, Manes.10G006900, Manes.10G007800, Manes.10G008500, Manes.10G009900, Manes.10G010600, Manes.10G010900, Manes.10G011600, Manes.10G011700,
Manes.10G020400, Manes.10G021700, Manes.10G023500, Manes.10G026200, Manes.10G029700, Manes.10G030400, Manes.10G032200, Manes.10G034600, Manes.10G037400, Manes.10G038900, Manes.10G039800, Manes.10G041700, Manes.10G041900, Manes.10G042500, Manes.10G043000, Manes.10G043400, Manes.10G047000, Manes.10G050300, Manes.10G053500, Manes.10G054300, Manes.10G061400, Manes.10G064700, Manes.10G067100, Manes.10G067400, Manes.10G074900,
Manes.10G076000, Manes.10G076200, Manes.10G079700, Manes.10G079900, Manes.10G081500, Manes.10G081700, Manes.10G083500, Manes.10G084600, Manes.10G086800, Manes.10G087200, Manes.10G088500, Manes.10G090100, Manes.10G098200, Manes.10G103100, Manes.10G104200, Manes.10G105100, Manes.10G106800, Manes.10G111500, Manes.10G111700, Manes.10G112600, Manes.10G113800, Manes.10G114500, Manes.10G114700, Manes.10G116900, Manes.10G118400,
Manes.10G119400, Manes.10G120400, Manes.10G123300, Manes.10G125700, Manes.10G126300, Manes.10G127400, Manes.10G131100, Manes.10G133400, Manes.10G133700, Manes.10G133800, Manes.10G134100, Manes.10G136200, Manes.10G139300, Manes.10G140400, Manes.10G140600, Manes.10G142500, Manes.10G142600, Manes.10G146900, Manes.10G148600, Manes.10G149500, Manes.10G151900, Manes.10G152100, Manes.10G152800, Manes.10G153300, Manes.10G153400,
Manes.11G000300, Manes.11G000700, Manes.11G000800, Manes.11G000900, Manes.11G001100, Manes.11G004700, Manes.11G005300, Manes.11G006600, Manes.11G007000, Manes.11G008900, Manes.11G009500, Manes.11G010400, Manes.11G011300, Manes.11G016500, Manes.11G018100, Manes.11G019700, Manes.11G022200, Manes.11G025400, Manes.11G028500, Manes.11G029100, Manes.11G030500, Manes.11G035400, Manes.11G035500, Manes.11G036900, Manes.11G038500,
Manes.11G043200, Manes.11G043800, Manes.11G047000, Manes.11G050100, Manes.11G054100, Manes.11G054400, Manes.11G054500, Manes.11G057700, Manes.11G057800, Manes.11G057900, Manes.11G058700, Manes.11G059000, Manes.11G060300, Manes.11G063300, Manes.11G063700, Manes.11G065100, Manes.11G067700, Manes.11G068600, Manes.11G070000, Manes.11G070200, Manes.11G070400, Manes.11G071000, Manes.11G072200, Manes.11G073000, Manes.11G073100,
Manes.11G073500, Manes.11G073600, Manes.11G073800, Manes.11G074200, Manes.11G075100, Manes.11G076400, Manes.11G079400, Manes.11G080200, Manes.11G082700, Manes.11G083800, Manes.11G083900, Manes.11G084900, Manes.11G085000, Manes.11G086700, Manes.11G088600, Manes.11G100400, Manes.11G101200, Manes.11G102200, Manes.11G103400, Manes.11G103600, Manes.11G104600, Manes.11G105100, Manes.11G106200, Manes.11G107500, Manes.11G108800,
Manes.11G110600, Manes.11G111200, Manes.11G112800, Manes.11G113300, Manes.11G114500, Manes.11G116000, Manes.11G116800, Manes.11G120500, Manes.11G121300, Manes.11G121700, Manes.11G122200, Manes.11G127300, Manes.11G129500, Manes.11G130600, Manes.11G133600, Manes.11G133800, Manes.11G138100, Manes.11G139900, Manes.11G140700, Manes.11G140900, Manes.11G141300, Manes.11G143600, Manes.11G152800, Manes.11G156100, Manes.11G156500,
Manes.11G160300, Manes.11G161600, Manes.11G162200, Manes.11G162600, Manes.11G163800, Manes.11G163900, Manes.12G000800, Manes.12G001500, Manes.12G003200, Manes.12G003600, Manes.12G003800, Manes.12G004100, Manes.12G006200, Manes.12G007300, Manes.12G007900, Manes.12G013100, Manes.12G014600, Manes.12G016500, Manes.12G017200, Manes.12G017300, Manes.12G019400, Manes.12G020900, Manes.12G022000, Manes.12G024400, Manes.12G026500,
Manes.12G033200, Manes.12G034400, Manes.12G034900, Manes.12G037900, Manes.12G038900, Manes.12G040800, Manes.12G041500, Manes.12G043200, Manes.12G043500, Manes.12G044200, Manes.12G045200, Manes.12G045300, Manes.12G045700, Manes.12G048600, Manes.12G052600, Manes.12G053400, Manes.12G055700, Manes.12G061100, Manes.12G065900, Manes.12G067500, Manes.12G068700, Manes.12G068800, Manes.12G076900, Manes.12G078300, Manes.12G079400,
Manes.12G080500, Manes.12G081500, Manes.12G081600, Manes.12G083400, Manes.12G088200, Manes.12G089900, Manes.12G092000, Manes.12G092300, Manes.12G094200, Manes.12G095200, Manes.12G097600, Manes.12G098600, Manes.12G104800, Manes.12G105700, Manes.12G106500, Manes.12G107600, Manes.12G109000, Manes.12G109800, Manes.12G110200, Manes.12G110300, Manes.12G111400, Manes.12G112300, Manes.12G113100, Manes.12G113800, Manes.12G114300,
Manes.12G114700, Manes.12G117400, Manes.12G117800, Manes.12G119700, Manes.12G120800, Manes.12G120900, Manes.12G121100, Manes.12G122800, Manes.12G123400, Manes.12G124500, Manes.12G124600, Manes.12G125200, Manes.12G128400, Manes.12G129300, Manes.12G130400, Manes.12G130700, Manes.12G137300, Manes.12G137900, Manes.12G138700, Manes.12G139500, Manes.12G142100, Manes.12G143500, Manes.12G143600, Manes.12G152800, Manes.12G154700,
Manes.12G156500, Manes.12G156800, Manes.12G158500, Manes.12G159000, Manes.13G005200, Manes.13G006400, Manes.13G007800, Manes.13G007900, Manes.13G009100, Manes.13G010200, Manes.13G013400, Manes.13G014100, Manes.13G014600, Manes.13G016400, Manes.13G019500, Manes.13G019700, Manes.13G019900, Manes.13G024000, Manes.13G025000, Manes.13G025300, Manes.13G025800, Manes.13G026500, Manes.13G027600, Manes.13G027900, Manes.13G033000,
Manes.13G033300, Manes.13G034000, Manes.13G034800, Manes.13G038000, Manes.13G038700, Manes.13G039700, Manes.13G041900, Manes.13G043300, Manes.13G043500, Manes.13G052600, Manes.13G053400, Manes.13G056000, Manes.13G057000, Manes.13G057400, Manes.13G057700, Manes.13G059900, Manes.13G061200, Manes.13G062100, Manes.13G067900, Manes.13G068700, Manes.13G069100, Manes.13G073200, Manes.13G076300, Manes.13G076800, Manes.13G078000,
Manes.13G079200, Manes.13G080300, Manes.13G081100, Manes.13G081200, Manes.13G081500, Manes.13G082200, Manes.13G083600, Manes.13G086500, Manes.13G088300, Manes.13G088900, Manes.13G089000, Manes.13G090400, Manes.13G091500, Manes.13G093300, Manes.13G093600, Manes.13G093700, Manes.13G096000, Manes.13G097800, Manes.13G103300, Manes.13G103500, Manes.13G104300, Manes.13G104500, Manes.13G106000, Manes.13G108900, Manes.13G109600,
Manes.13G114900, Manes.13G116600, Manes.13G119600, Manes.13G120300, Manes.13G120600, Manes.13G120900, Manes.13G124100, Manes.13G126500, Manes.13G126800, Manes.13G127700, Manes.13G128500, Manes.13G130800, Manes.13G131500, Manes.13G132200, Manes.13G133200, Manes.13G133400, Manes.13G133700, Manes.13G135500, Manes.13G140700, Manes.13G140900, Manes.13G143100, Manes.13G143500, Manes.13G144600, Manes.13G145600, Manes.13G148400,
Manes.13G149600, Manes.13G150900, Manes.13G151800, Manes.13G152000, Manes.13G155000, Manes.13G155300, Manes.14G000800, Manes.14G002300, Manes.14G006100, Manes.14G007100, Manes.14G009900, Manes.14G011600, Manes.14G014900, Manes.14G017200, Manes.14G017400, Manes.14G021100, Manes.14G025200, Manes.14G025300, Manes.14G026500, Manes.14G026700, Manes.14G028100, Manes.14G030500, Manes.14G032900, Manes.14G033700, Manes.14G037800,
Manes.14G037900, Manes.14G038300, Manes.14G038800, Manes.14G039700, Manes.14G040600, Manes.14G041000, Manes.14G044100, Manes.14G045300, Manes.14G045400, Manes.14G046200, Manes.14G051900, Manes.14G053200, Manes.14G054900, Manes.14G060800, Manes.14G061600, Manes.14G061900, Manes.14G062200, Manes.14G062900, Manes.14G064000, Manes.14G065800, Manes.14G069100, Manes.14G069300, Manes.14G070000, Manes.14G072700, Manes.14G074800,
Manes.14G075000, Manes.14G075600, Manes.14G075700, Manes.14G078400, Manes.14G078600, Manes.14G080300, Manes.14G080400, Manes.14G080500, Manes.14G081200, Manes.14G081800, Manes.14G082000, Manes.14G082400, Manes.14G084500, Manes.14G085100, Manes.14G086600, Manes.14G086700, Manes.14G088600, Manes.14G090000, Manes.14G091400, Manes.14G092200, Manes.14G097700, Manes.14G097800, Manes.14G104700, Manes.14G105700, Manes.14G109100,
Manes.14G109400, Manes.14G112600, Manes.14G112800, Manes.14G124400, Manes.14G126200, Manes.14G131600, Manes.14G132900, Manes.14G134100, Manes.14G135800, Manes.14G135900, Manes.14G136100, Manes.14G138700, Manes.14G141200, Manes.14G143400, Manes.14G145500, Manes.14G146100, Manes.14G149000, Manes.14G149100, Manes.14G150400, Manes.14G151400, Manes.14G158200, Manes.14G159500, Manes.14G159600, Manes.14G162100, Manes.14G162600,
Manes.14G164900, Manes.14G165600, Manes.14G169500, Manes.14G173500, Manes.15G001300, Manes.15G005500, Manes.15G006300, Manes.15G007400, Manes.15G008800, Manes.15G010300, Manes.15G011100, Manes.15G012900, Manes.15G013200, Manes.15G013700, Manes.15G014500, Manes.15G015100, Manes.15G016000, Manes.15G017400, Manes.15G018900, Manes.15G020200, Manes.15G020300, Manes.15G021900, Manes.15G023000, Manes.15G023100, Manes.15G024000,
Manes.15G024900, Manes.15G025400, Manes.15G025500, Manes.15G026000, Manes.15G026800, Manes.15G026900, Manes.15G028200, Manes.15G032800, Manes.15G035000, Manes.15G036300, Manes.15G037600, Manes.15G038300, Manes.15G039500, Manes.15G039700, Manes.15G041000, Manes.15G041900, Manes.15G043400, Manes.15G043800, Manes.15G044800, Manes.15G045400, Manes.15G047200, Manes.15G048200, Manes.15G049200, Manes.15G049600, Manes.15G051100,
Manes.15G052400, Manes.15G054700, Manes.15G058100, Manes.15G059300, Manes.15G060000, Manes.15G060300, Manes.15G060400, Manes.15G063400, Manes.15G063800, Manes.15G065300, Manes.15G065500, Manes.15G070500, Manes.15G072100, Manes.15G072300, Manes.15G074600, Manes.15G075900, Manes.15G077200, Manes.15G077700, Manes.15G078000, Manes.15G081500, Manes.15G083300, Manes.15G083900, Manes.15G084000, Manes.15G084100, Manes.15G085000,
Manes.15G085900, Manes.15G086200, Manes.15G086300, Manes.15G086500, Manes.15G087100, Manes.15G088500, Manes.15G089900, Manes.15G090000, Manes.15G090200, Manes.15G092700, Manes.15G096600, Manes.15G097300, Manes.15G097600, Manes.15G097700, Manes.15G098000, Manes.15G102000, Manes.15G102700, Manes.15G105100, Manes.15G107600, Manes.15G109200, Manes.15G109700, Manes.15G110000, Manes.15G111300, Manes.15G111500, Manes.15G111600,
Manes.15G112000, Manes.15G113800, Manes.15G115900, Manes.15G117900, Manes.15G118500, Manes.15G119500, Manes.15G119800, Manes.15G119900, Manes.15G123400, Manes.15G125100, Manes.15G125600, Manes.15G125700, Manes.15G127900, Manes.15G131100, Manes.15G132300, Manes.15G132900, Manes.15G133600, Manes.15G133900, Manes.15G135100, Manes.15G137100, Manes.15G139300, Manes.15G141700, Manes.15G142100, Manes.15G144400, Manes.15G144700,
Manes.15G147500, Manes.15G150800, Manes.15G152700, Manes.15G152800, Manes.15G155700, Manes.15G156000, Manes.15G159300, Manes.15G164900, Manes.15G170500, Manes.15G171700, Manes.15G173300, Manes.15G175200, Manes.15G175400, Manes.15G175700, Manes.15G176500, Manes.15G176700, Manes.15G179400, Manes.15G181500, Manes.15G183600, Manes.15G183900, Manes.15G184200, Manes.15G185200, Manes.15G185400, Manes.15G187100, Manes.15G187400,
Manes.15G188800, Manes.15G189000, Manes.15G190600, Manes.15G190700, Manes.16G003600, Manes.16G003700, Manes.16G006300, Manes.16G006900, Manes.16G012100, Manes.16G013500, Manes.16G013600, Manes.16G014500, Manes.16G015600, Manes.16G015800, Manes.16G017600, Manes.16G019200, Manes.16G020400, Manes.16G022500, Manes.16G024300, Manes.16G026000, Manes.16G027800, Manes.16G030900, Manes.16G031000, Manes.16G031800, Manes.16G032800,
Manes.16G033600, Manes.16G034600, Manes.16G035200, Manes.16G043300, Manes.16G046900, Manes.16G048400, Manes.16G048600, Manes.16G051100, Manes.16G057100, Manes.16G058000, Manes.16G059100, Manes.16G062100, Manes.16G063300, Manes.16G063400, Manes.16G065300, Manes.16G065800, Manes.16G066300, Manes.16G067400, Manes.16G069600, Manes.16G070200, Manes.16G073200, Manes.16G073400, Manes.16G075800, Manes.16G077500, Manes.16G078100,
Manes.16G078200, Manes.16G078900, Manes.16G079700, Manes.16G080800, Manes.16G081100, Manes.16G081300, Manes.16G081800, Manes.16G082000, Manes.16G083100, Manes.16G084700, Manes.16G087400, Manes.16G092100, Manes.16G092600, Manes.16G098100, Manes.16G100400, Manes.16G101100, Manes.16G101500, Manes.16G102100, Manes.16G103400, Manes.16G104500, Manes.16G107300, Manes.16G107500, Manes.16G109300, Manes.16G109800, Manes.16G110100,
Manes.16G110600, Manes.16G112800, Manes.16G117400, Manes.16G119000, Manes.16G119100, Manes.16G120300, Manes.16G121900, Manes.16G123100, Manes.16G124600, Manes.16G124900, Manes.16G126700, Manes.16G128400, Manes.16G129000, Manes.16G129100, Manes.16G129600, Manes.16G129700, Manes.16G130700, Manes.16G131700, Manes.16G133000, Manes.16G133100, Manes.16G134600, Manes.16G136400, Manes.16G136600, Manes.16G137700, Manes.16G137800,
Manes.17G000200, Manes.17G002200, Manes.17G003900, Manes.17G004000, Manes.17G004100, Manes.17G004500, Manes.17G005600, Manes.17G005700, Manes.17G010000, Manes.17G010600, Manes.17G012900, Manes.17G013100, Manes.17G015900, Manes.17G021400, Manes.17G021800, Manes.17G025500, Manes.17G030000, Manes.17G030500, Manes.17G033900, Manes.17G035700, Manes.17G039600, Manes.17G040600, Manes.17G042200, Manes.17G042700, Manes.17G042800,
Manes.17G043100, Manes.17G044600, Manes.17G047500, Manes.17G047700, Manes.17G048400, Manes.17G049800, Manes.17G050700, Manes.17G054400, Manes.17G055000, Manes.17G056900, Manes.17G059500, Manes.17G062800, Manes.17G063100, Manes.17G063200, Manes.17G063900, Manes.17G065600, Manes.17G066400, Manes.17G067400, Manes.17G068000, Manes.17G068300, Manes.17G068400, Manes.17G069600, Manes.17G071400, Manes.17G072300, Manes.17G075800,
Manes.17G077900, Manes.17G078100, Manes.17G081700, Manes.17G083400, Manes.17G084000, Manes.17G085200, Manes.17G085700, Manes.17G086400, Manes.17G088000, Manes.17G089600, Manes.17G090900, Manes.17G092800, Manes.17G093200, Manes.17G095100, Manes.17G096500, Manes.17G097700, Manes.17G099200, Manes.17G099600, Manes.17G101600, Manes.17G102700, Manes.17G103800, Manes.17G105400, Manes.17G106400, Manes.17G107600, Manes.17G110500,
Manes.17G112400, Manes.17G112500, Manes.17G115400, Manes.17G116900, Manes.17G118800, Manes.17G119700, Manes.17G120100, Manes.17G120700, Manes.17G121200, Manes.17G122300, Manes.17G124300, Manes.18G000500, Manes.18G000800, Manes.18G005300, Manes.18G006100, Manes.18G006700, Manes.18G007600, Manes.18G008600, Manes.18G008700, Manes.18G013800, Manes.18G014500, Manes.18G014700, Manes.18G014800, Manes.18G015500, Manes.18G016200,
Manes.18G017200, Manes.18G017900, Manes.18G018000, Manes.18G019100, Manes.18G020300, Manes.18G022700, Manes.18G024400, Manes.18G027100, Manes.18G027600, Manes.18G030600, Manes.18G031000, Manes.18G038800, Manes.18G040700, Manes.18G044700, Manes.18G045000, Manes.18G045700, Manes.18G046800, Manes.18G046900, Manes.18G047400, Manes.18G049900, Manes.18G051600, Manes.18G052100, Manes.18G055300, Manes.18G057200, Manes.18G057700,
Manes.18G058900, Manes.18G061200, Manes.18G062700, Manes.18G065600, Manes.18G067600, Manes.18G069300, Manes.18G069900, Manes.18G070000, Manes.18G070400, Manes.18G070800, Manes.18G073500, Manes.18G075300, Manes.18G075600, Manes.18G075700, Manes.18G080800, Manes.18G082100, Manes.18G084000, Manes.18G085000, Manes.18G086000, Manes.18G088000, Manes.18G088500, Manes.18G088600, Manes.18G089400, Manes.18G091100, Manes.18G094000,
Manes.18G094500, Manes.18G095600, Manes.18G098300, Manes.18G111400, Manes.18G113800, Manes.18G114000, Manes.18G117900, Manes.18G119100, Manes.18G119600, Manes.18G119900, Manes.18G120200, Manes.18G121300, Manes.18G122100, Manes.18G124900, Manes.18G125100, Manes.18G125300, Manes.18G125700, Manes.18G129100, Manes.18G131600, Manes.18G131800, Manes.18G132000, Manes.18G137400, Manes.18G137900, Manes.18G138700, Manes.18G139700,
Manes.18G141800, Manes.18G142500, Manes.18G143400, Manes.S000700, Manes.S006200, Manes.S007400, Manes.S007800, Manes.S011300, Manes.S012700, Manes.S015100, Manes.S016400, Manes.S022900, Manes.S025500, Manes.S030800, Manes.S033300, Manes.S033700, Manes.S036600, Manes.S036700, Manes.S038500, Manes.S040200, Manes.S041400, Manes.S041700, Manes.S043500, Manes.S044600, Manes.S045800,
Manes.S051200, Manes.S054500, Manes.S064400, Manes.S066100, Manes.S066200, Manes.S069400, Manes.S069700, Manes.S071300, Manes.S074700, Manes.S075100, Manes.S076100, Manes.S077400, Manes.S077500, Manes.S078400, Manes.S079400, Manes.S080000, Manes.S081100, Manes.S081800, Manes.S083700, Manes.S084400, Manes.S088100, Manes.S091700, Manes.S092900, Manes.S098000, Manes.S098500,
Manes.S104000, Manes.S106900, Manes.S107200, Manes.S108000, Manes.S108300, Manes.S110600, Manes.S112400, Manes.S113300, Manes.S113800

Regulon: Manes.05G130800 targets
